Organism: Legionella bozemanae. Proteins placed by automatic annotation (unreviewed entries).

Sub-pathway: XMP from IMP
Step 1 of 1: IMP dehydrogenase (EC 1.1.1.205). Genes: guaB (Lboz_1681, A0A0W0RT65)
  IMP + NAD(+) + H2O = XMP + NADH + H(+) [RHEA:11708]

Pathway: XMP biosynthesis via de novo pathway (purine metabolism) in Legionella bozemanae.
